A KEGG organism pathway
Organism: Rhipicephalus sanguineus (brown dog tick) (Eukaryotes > Animals > other Arthropods > Chelicerates)
Genes are placed on KEGG's reference pathway by orthology. The organism may not use every step.

Genes
  OXA1L (119376941): mitochondrial inner membrane protein OXA1L isoform X1 [K03217]
  Srp54k (119374407): signal recognition particle 54 kDa protein isoform X1 [K03106; EC 3.6.5.4]
  Sec61alpha (119396388): protein transport protein Sec61 subunit alpha [K10956]
  Sec61beta (119387250): protein transport protein Sec61 subunit beta [K09481]
  119390355: translocation protein SEC62 [K12275]
  119390358: translocation protein SEC62 [K12275]
  119406261: translocation protein SEC63 homolog [K09540]
  119406264: LOW QUALITY PROTEIN: translocation protein SEC63 homolog [K09540]
  Hsc70-3 (119400954): endoplasmic reticulum chaperone BiP [K09490; EC 5.6.1.10]
  Srp9 (119374533): signal recognition particle 9 kDa protein [K03109]
  Srp14 (119373552): signal recognition particle 14 kDa protein [K03104]
  Srp72 (119379129): signal recognition particle subunit SRP72 [K03108]
  Srp68 (119400377): signal recognition particle subunit SRP68 [K03107]
  Srp19 (119393834): signal recognition particle 19 kDa protein [K03105]
  SrpRalpha (119393720): signal recognition particle receptor subunit alpha [K13431]
  SrpRbeta (119389604): LOW QUALITY PROTEIN: signal recognition particle receptor subunit beta-like [K12272]
  119405945: ATPase ASNA1 homolog [K01551; EC 7.3.2.7, 7.3.-.-]
  119399923: Golgi to ER traffic protein 4 homolog [K23387]
  119396971: ubiquitin-like protein 4A isoform X1 [K23388]
  119402067: large proline-rich protein BAG6 isoform X1 [K23390]
  119405389: small glutamine-rich tetratricopeptide repeat-containing protein beta isoform X1 [K16365]
  119396561: guided entry of tail-anchored proteins factor 1 [K22384]
  119378822: transmembrane protein 208 [K27164]
  Spase12 (119390218): signal peptidase complex subunit 1 [K12946; EC 3.4.-.-]
  Spase25 (119404374): signal peptidase complex subunit 2 [K12947; EC 3.4.-.-]
  Spase22-23 (119377036): signal peptidase complex subunit 3 [K12948; EC 3.4.-.-]
  twr (119393597): signal peptidase complex catalytic subunit SEC11A [K13280; EC 3.4.21.89]
  119382728: mitochondrial inner membrane protease subunit 1 [K09647; EC 3.4.21.-]
  119402415: mitochondrial inner membrane protease subunit 2 isoform X1 [K09648; EC 3.4.21.-]

Name of this pathway: Protein export - Rhipicephalus sanguineus (brown dog tick)
KEGG pathway rsan03060
Class: Genetic Information Processing > Folding, sorting and degradation

The protein export is the active transport of proteins from the cytoplasm to the exterior of the cell, or to the periplasmic compartment in Gram-negative bacteria. The sec dependent pathway is the general protein export system that transports newly synthesized proteins into or across the cell membrane. The translocation channel is formed from a conserved trimeric membrane protein complex, called the Sec61/SecY complex. The twin-arginine translocation (Tat) pathway is another protein transport system that transports folded proteins in bacteria, archaea, and chloroplasts. Many Tat systems comprise three functionally different membrane proteins, TatA, TatB, and TatC, but TatA and TatE seem to have overlapping functions, with TatA having by far the more important role.
